41447 (GEMsforTrophicLevels): Glycosylphosphatidylinositol (GPI)-anchor biosynthesis
Organism: Seriola dumerili
28 reactions and 27 genes.

1. HMR_8378, EC 2.4.1.109
   dolichyl-phosphate + H+ + O-D-mannosylprotein <-> [protein]-L-serine + dolichyl-phosphate-D-mannose  (cytosol)
   Genes: pomt2 or pomt1

2. HMR_8379, EC 2.4.1.198
   PI pool + UDP-N-acetylglucosamine -> H+ + N-acetyl-D-glucosaminylphosphatidylinositol + UDP  (cytosol)
   Genes: (piga and pigh and pigc and pigq) or pyurf or pigy or herc3 or pigp

3. HMR_8380, EC 3.5.1.89
   H2O + N-acetyl-D-glucosaminylphosphatidylinositol -> 6-(alpha-D-glucosaminyl)-1-phosphatidyl-1D-myo-inositol + acetate  (cytosol)
   Genes: pigl

4. HMR_8381, EC 2.3.-.-
   6-(alpha-D-glucosaminyl)-1-phosphatidyl-1D-myo-inositol + palmitoyl-CoA -> CoA + glucosaminyl-acylphosphatidylinositol  (cytosol)
   Genes: pigw

5. HMR_7185, EC 2.4.1.198
   PI pool + UDP-N-acetylglucosamine -> H+ + N-acetyl-D-glucosaminylphosphatidylinositol + UDP  (endoplasmic reticulum)
   Genes: (piga and pigh and pigc and pigq) or pyurf or pigy or herc3 or pigp

6. HMR_7186, EC 3.5.1.89
   H2O + N-acetyl-D-glucosaminylphosphatidylinositol -> 6-(alpha-D-glucosaminyl)-1-phosphatidyl-1D-myo-inositol + acetate  (endoplasmic reticulum)
   Genes: pigl

7. HMR_7187, EC 2.3.-.-
   6-(alpha-D-glucosaminyl)-1-phosphatidyl-1D-myo-inositol + palmitoyl-CoA -> CoA + glucosaminyl-acylphosphatidylinositol  (endoplasmic reticulum)
   Genes: pigw

8. HMR_8383, EC 2.4.1.-
   dolichyl-phosphate-D-mannose + glucosaminyl-acylphosphatidylinositol -> dolichyl-phosphate + H+ + mgacpail heparan sulfate  (endoplasmic reticulum)
   Genes: (ENSSDUG00000005339 or pigm) and pigx

9. HMR_8384, EC 2.4.1.-
   dolichyl-phosphate-D-mannose + mgacpail heparan sulfate -> dolichyl-phosphate + H+ + m2gacpail heparan sulfate  (endoplasmic reticulum)
   Genes: pigv

10. HMR_8385, EC 2.4.1.-
   dolichyl-phosphate-D-mannose + m2gacpail heparan sulfate -> dolichyl-phosphate + H+ + m3gacpail heparan sulfate  (endoplasmic reticulum)
   Genes: pigb

11. HMR_8393
   m3gacpail heparan sulfate + PE-LD pool -> 1,2-diacylglycerol-LD-PE pool + em3gacpail heparan sulfate  (endoplasmic reticulum)
   Genes: pigg or pigf or pigo

12. HMR 8395 (HMR_8395)
   em3gacpail heparan sulfate + PE-LD pool -> 1,2-diacylglycerol-LD-PE pool + emem2gacpail heparan sulfate  (endoplasmic reticulum)
   Genes: pigg or pigf

13. HMR 8399 (HMR_8399), EC 2.7.-.-
   emem2gacpail heparan sulfate + PE-LD pool -> 1,2-diacylglycerol-LD-PE pool + gpi heparan sulfate  (endoplasmic reticulum)
   Genes: pign

14. HMR_8404
   glycophosphatidylinositol-(GPI)-anchored-protein-precursor + gpi heparan sulfate -> gpi_prot heparan sulfate + gpi_sig  (endoplasmic reticulum)
   Genes: pigt and pigs and pigk and pigu and gpaa1

15. HMR_8405, EC 3.1.-.-
   gpi_prot heparan sulfate + H2O -> dgpi_prot heparan sulfate + H+ + palmitate  (endoplasmic reticulum)
   Genes: pgap1

16. HMR 8397 (HMR_8397), EC 2.7.-.-
   em3gacpail heparan sulfate + PE-LD pool -> 1,2-diacylglycerol-LD-PE pool + em2emgacpail heparan sulfate  (endoplasmic reticulum)
   Genes: pign

17. HMR_8398
   em2emgacpail heparan sulfate + PE-LD pool -> 1,2-diacylglycerol-LD-PE pool + gpi heparan sulfate  (endoplasmic reticulum)
   Genes: pigg or pigf

18. HMR_8402
   em2emgacpail heparan sulfate + glycophosphatidylinositol-(GPI)-anchored-protein-precursor -> em2emgacpail_prot heparan sulfate + gpi_sig  (endoplasmic reticulum)
   Genes: pigt and pigs and pigk and pigu and gpaa1

19. HMR_8403, EC 3.1.-.-
   em2emgacpail_prot heparan sulfate + H2O -> dem2emgacpail_prot heparan sulfate + H+ + palmitate  (endoplasmic reticulum)
   Genes: pgap1

20. HMR_8394, EC 2.7.-.-
   m3gacpail heparan sulfate + PE-LD pool -> 1,2-diacylglycerol-LD-PE pool + m2emgacpail heparan sulfate  (endoplasmic reticulum)
   Genes: pign

21. HMR_8396
   m2emgacpail heparan sulfate + PE-LD pool -> 1,2-diacylglycerol-LD-PE pool + em2emgacpail heparan sulfate  (endoplasmic reticulum)
   Genes: pigg or pigf or pigo

22. HMR_8406
   glycophosphatidylinositol-(GPI)-anchored-protein-precursor + m3gacpail heparan sulfate -> gpi_sig + m3gacpail_prot heparan sulfate  (endoplasmic reticulum)
   Genes: pigt and pigs and pigk and pigu and gpaa1

23. HMR_8392, EC 2.7.-.-
   m2gacpail heparan sulfate + PE-LD pool -> 1,2-diacylglycerol-LD-PE pool + memgacpail heparan sulfate  (endoplasmic reticulum)
   Genes: pign

24. HMR_8388, EC 2.4.1.-
   dolichyl-phosphate-D-mannose + memgacpail heparan sulfate -> dolichyl-phosphate + H+ + m2emgacpail heparan sulfate  (endoplasmic reticulum)
   Genes: pigb

25. HMR_8391, EC 2.7.-.-
   mgacpail heparan sulfate + PE-LD pool -> 1,2-diacylglycerol-LD-PE pool + emgacpail heparan sulfate  (endoplasmic reticulum)
   Genes: pign

26. HMR_8387, EC 2.4.1.-
   dolichyl-phosphate-D-mannose + emgacpail heparan sulfate -> dolichyl-phosphate + H+ + memgacpail heparan sulfate  (endoplasmic reticulum)
   Genes: pigv

27. HMR_8401
   m3emgacpail heparan sulfate + PE-LD pool -> 1,2-diacylglycerol-LD-PE pool + mem2emgacpail heparan sulfate  (endoplasmic reticulum)
   Genes: pigg or pigf or pigo

28. HMR_8407
   glycophosphatidylinositol-(GPI)-anchored-protein-precursor + mem2emgacpail heparan sulfate -> gpi_sig + mem2emgacpail_prot heparan sulfate  (endoplasmic reticulum)
   Genes: pigt and pigs and pigk and pigu and gpaa1